Pantothenate and CoA biosynthesis - Clostridium beijerinckii NCIMB 8052
KEGG pathway cbe00770
Organism: Clostridium beijerinckii NCIMB 8052 (Prokaryotes > Bacteria > Clostridia > Clostridium)
Genes are placed on KEGG's reference pathway by orthology. The organism may not use every step.
Class: Metabolism > Metabolism of cofactors and vitamins

Pantothenate biosynthesis, valine/L-aspartate => pantothenate (module M00119, complete in this genome)
(1) L-Valine <=> 3-Methyl-2-oxobutanoic acid. L-Valine + 2-Oxoglutarate <=> 3-Methyl-2-oxobutanoic acid + L-Glutamate (R01214, EC 2.6.1.42). Catalysed by branched-chain amino acid aminotransferase: Cbei_4313, Cbei_1043.
(2) 3-Methyl-2-oxobutanoic acid => 2-Dehydropantoate. 5,10-Methylenetetrahydrofolate + 3-Methyl-2-oxobutanoic acid + H2O <=> Tetrahydrofolate + 2-Dehydropantoate (R01226, EC 2.1.2.11). Catalysed by 3-methyl-2-oxobutanoate hydroxymethyltransferase: Cbei_2610.
(3) 2-Dehydropantoate <=> (R)-Pantoate. (R)-Pantoate + NADP+ <=> 2-Dehydropantoate + NADPH + H+ (R02472, EC 1.1.1.169). Catalysed by 2-dehydropantoate 2-reductase: Cbei_1233, Cbei_1960, Cbei_3592.
(4) New starting compound: L-Aspartate => beta-Alanine. L-Aspartate <=> beta-Alanine + CO2 (R00489, EC 4.1.1.11). Catalysed by aspartate 1-decarboxylase: Cbei_2608.
(5) (R)-Pantoate + beta-Alanine => Pantothenate. ATP + (R)-Pantoate + beta-Alanine <=> AMP + Diphosphate + Pantothenate (R02473, EC 6.3.2.1). Catalysed by pantoate--beta-alanine ligase: Cbei_2609.

Coenzyme A biosynthesis, pantothenate => CoA (module M00120, complete in this genome)
(1) Pantothenate => D-4'-Phosphopantothenate. ATP + Pantothenate <=> ADP + D-4'-Phosphopantothenate (R03018, EC 2.7.1.33). Catalysed by type III pantothenate kinase: Cbei_0102.
(2) D-4'-Phosphopantothenate => (R)-4'-Phosphopantothenoyl-L-cysteine. CTP + D-4'-Phosphopantothenate + L-Cysteine <=> CMP + Diphosphate + (R)-4'-Phosphopantothenoyl-L-cysteine (R04231, EC 6.3.2.5). Catalysed by phosphopantothenoylcysteine decarboxylase / phosphopantothenate---cysteine ligase: Cbei_1143.
(3) (R)-4'-Phosphopantothenoyl-L-cysteine => Pantetheine 4'-phosphate. (R)-4'-Phosphopantothenoyl-L-cysteine <=> Pantetheine 4'-phosphate + CO2 (R03269, EC 4.1.1.36). Catalysed by phosphopantothenoylcysteine decarboxylase / phosphopantothenate---cysteine ligase: Cbei_1143.
(4) Pantetheine 4'-phosphate <=> Dephospho-CoA. ATP + Pantetheine 4'-phosphate <=> Diphosphate + Dephospho-CoA (R03035, EC 2.7.7.3). Catalysed by pantetheine-phosphate adenylyltransferase: Cbei_1160.
(5) Dephospho-CoA => CoA. ATP + Dephospho-CoA <=> ADP + CoA (R00130, EC 2.7.1.24). Catalysed by dephospho-CoA kinase: Cbei_0802.

Pyrimidine degradation, uracil => beta-alanine, thymine => 3-aminoisobutanoate (module M00046, partly present)
(1) Uracil <=> 5,6-Dihydrouracil. 5,6-Dihydrouracil + NAD+ <=> Uracil + NADH + H+ (R00977, EC 1.3.1.1). Catalysed by dihydropyrimidine dehydrogenase (NAD+) subunit PreA: Cbei_1943.
(2) 5,6-Dihydrouracil => 3-Ureidopropionate. 5,6-Dihydrouracil + H2O <=> 3-Ureidopropionate (R02269, EC 3.5.2.2). Catalysed by dihydropyrimidinase: Cbei_1942, Cbei_1970.
(3) 3-Ureidopropionate => beta-Alanine. 3-Ureidopropionate + H2O <=> beta-Alanine + CO2 + Ammonia (R00905, EC 3.5.1.6). Catalysed by beta-ureidopropionase / N-carbamoyl-L-amino-acid hydrolase: Cbei_1944.
(4) New starting compound: Thymine => (R)-5,6-Dihydrothymine. (R)-5,6-Dihydrothymine + NAD+ <=> Thymine + NADH + H+ (R11026, EC 1.3.1.1). Catalysed by dihydropyrimidine dehydrogenase (NAD+) subunit PreA: Cbei_1943.
(5) (R)-5,6-Dihydrothymine => (R)-3-Ureidoisobutyrate. (R)-5,6-Dihydrothymine + H2O <=> (R)-3-Ureidoisobutyrate (R03055, EC 3.5.2.2). Catalysed by dihydropyrimidinase: Cbei_1942, Cbei_1970.
(6) (R)-3-Ureidoisobutyrate => (R)-3-Amino-2-methylpropanoate. (R)-3-Ureidoisobutyrate + H2O <=> (R)-3-Amino-2-methylpropanoate + CO2 + Ammonia (R04666, EC 3.5.1.6). Catalysed by beta-ureidopropionase / N-carbamoyl-L-amino-acid hydrolase: Cbei_1944.

Further reactions
3-Aminopropanal => beta-Alanine. 3-Aminopropanal + NAD+ + H2O <=> beta-Alanine + NADH + H+ (R00904, EC 1.2.1.3). Catalysed by aldehyde dehydrogenase (NAD+): Cbei_0727, Cbei_0729, Cbei_1953.
CoA + Apo-[acyl-carrier protein] => Acyl-carrier protein + Adenosine 3',5'-bisphosphate. CoA + Apo-[acyl-carrier protein] <=> Adenosine 3',5'-bisphosphate + Acyl-carrier protein (R01625, EC 2.7.8.7, 2.7.8.-). Catalysed by holo-[acyl-carrier protein] synthase: Cbei_4876; 4'-phosphopantetheinyl transferase: Cbei_0256, Cbei_0687.
Acyl-carrier protein => Pantetheine 4'-phosphate + Apo-[acyl-carrier protein]. Acyl-carrier protein + H2O <=> Pantetheine 4'-phosphate + Apo-[acyl-carrier protein] (R01623, EC 3.1.4.14). Catalysed by acyl carrier protein phosphodiesterase: Cbei_1238.
Pyruvate => (S)-2-Acetolactate. (S)-2-Acetolactate + CO2 <=> 2 Pyruvate (R00226, EC 2.2.1.6). Catalysed by acetolactate synthase I/II/III large subunit: Cbei_0217, Cbei_2868, Cbei_2730, Cbei_2646; acetolactate synthase I/III small subunit: Cbei_2647, Cbei_0212.
(S)-2-Acetolactate => (R)-2,3-Dihydroxy-3-methylbutanoate. (R)-2,3-Dihydroxy-3-methylbutanoate + NADP+ <=> (S)-2-Acetolactate + NADPH + H+ (R04439, EC 1.1.1.86). Catalysed by ketol-acid reductoisomerase: Cbei_0218.
(R)-2,3-Dihydroxy-3-methylbutanoate => 3-Methyl-2-oxobutanoic acid. (R)-2,3-Dihydroxy-3-methylbutanoate <=> 3-Methyl-2-oxobutanoic acid + H2O (R04441, EC 4.2.1.9). Catalysed by dihydroxy-acid dehydratase: Cbei_4095, Cbei_4127, Cbei_1510.
Pantetheine => Pantetheine 4'-phosphate. ATP + Pantetheine <=> ADP + Pantetheine 4'-phosphate (R02971, EC 2.7.1.33). Catalysed by type III pantothenate kinase: Cbei_0102.
N-((R)-Pantothenoyl)-L-cysteine => (R)-4'-Phosphopantothenoyl-L-cysteine. ATP + N-((R)-Pantothenoyl)-L-cysteine <=> ADP + (R)-4'-Phosphopantothenoyl-L-cysteine (R04391, EC 2.7.1.33). Catalysed by type III pantothenate kinase: Cbei_0102.

Modules complete in this genome
Valine/isoleucine biosynthesis, pyruvate => valine / 2-oxobutanoate => isoleucine (M00019)
Pantothenate biosynthesis, valine/L-aspartate => pantothenate (M00119)
Coenzyme A biosynthesis, pantothenate => CoA (M00120)
